L-proline degradation into L-glutamate in Geotalea uraniireducens Rf4

Class: Amino-acid degradation. Proteins placed by automatic annotation (unreviewed entries).

Sub-pathway: L-glutamate from L-proline
Step 2 of 2: L-glutamate gamma-semialdehyde dehydrogenase (EC 1.2.1.88). Genes: Gura_1871 (A5GF56)
  L-glutamate 5-semialdehyde + NAD(+) + H2O = L-glutamate + NADH + 2 H(+) [RHEA:30235]
